Galactose metabolism in Thioclava dalianensis

Class: Carbohydrate metabolism. Proteins placed by automatic annotation (unreviewed entries).

Member: UDP-glucose 4-epimerase (EC 5.1.3.2). Genes: DL1_09395 (A0A074TI44), DL1_20190 (A0A074U618)
  UDP-alpha-D-glucose = UDP-alpha-D-galactose [RHEA:22168]
